L-threonine biosynthesis in Modestobacter italicus

Class: Amino-acid biosynthesis. Proteins placed by automatic annotation (unreviewed entries).

Sub-pathway: L-threonine from L-aspartate
Step 1 of 5: aspartate kinase (EC 2.7.2.4). Genes: ask (MODMU_0586, I4ERN0)
  L-aspartate + ATP = 4-phospho-L-aspartate + ADP [RHEA:23776]
Step 2 of 5: aspartate-semialdehyde dehydrogenase (EC 1.2.1.11). Genes: asd (MODMU_0587, I4ERN1)
  L-aspartate 4-semialdehyde + phosphate + NADP(+) = 4-phospho-L-aspartate + NADPH + H(+) [RHEA:24284]
Step 3 of 5: homoserine dehydrogenase (EC 1.1.1.3). Genes: hom (MODMU_4559, I4F2S9)
  L-homoserine + NAD(+) = L-aspartate 4-semialdehyde + NADH + H(+) [RHEA:15757]
  L-homoserine + NADP(+) = L-aspartate 4-semialdehyde + NADPH + H(+) [RHEA:15761]
Step 4 of 5: homoserine kinase (EC 2.7.1.39). Genes: thrB (MODMU_4557, I4F2S7)
  L-homoserine + ATP = O-phospho-L-homoserine + ADP + H(+) [RHEA:13985]
Step 5 of 5: threonine synthase (EC 4.2.3.1). Genes: thrC (MODMU_4558, I4F2S8)
  O-phospho-L-homoserine + H2O = L-threonine + phosphate [RHEA:10840]
